5-phospho-alpha-D-ribose 1-diphosphate biosynthesis in Caulifigura coniformis

Class: Metabolic intermediate biosynthesis. Proteins placed by automatic annotation (unreviewed entries).

Sub-pathway: 5-phospho-alpha-D-ribose 1-diphosphate from D-ribose 5-phosphate (route I)
Step 1 of 1: ribose-phosphate diphosphokinase (EC 2.7.6.1). Genes: prs_2 (Pan44_47970, A0A517SKT5)
  D-ribose 5-phosphate + ATP = 5-phospho-alpha-D-ribose 1-diphosphate + AMP + H(+) [RHEA:15609]
